A KEGG organism pathway
Organism: Pseudomonas fluorescens SBW25 (Prokaryotes > Bacteria > other Gammaproteobacteria > Pseudomonas)
Genes are placed on KEGG's reference pathway by orthology. The organism may not use every step.

[Genes]
PFLU_4440: Flagellar hook-basal body complex protein FliE [K02408]
PFLU_4439: Flagellar M-ring protein [K02409]
PFLU_4438: Flagellar motor switch protein FliG [K02410]
PFLU_4437: Flagellar assembly protein [K02411]
PFLU_4436: H(+)-transporting two-sector ATPase (EC [K02412; EC 7.4.2.8]
PFLU_4435: Flagellar FliJ protein [K02413]
PFLU_4430: Putative flagellar hook-length control protein [K02414]
PFLU_4429: Flagellar protein FliL [K02415]
PFLU_5891: Flagellar protein FliL [K02415]
PFLU_4428: Flagellar motor switch protein FliM [K02416]
PFLU_4427: Flagellar motor switch protein FliN [K02417]
PFLU_4426: Flagellar protein [K02418]
PFLU_4425: Flagellar biosynthetic protein FliP [K02419]
PFLU_4424: Flagellar biosynthetic protein FliQ [K02420]
PFLU_4423: Flagellar biosynthetic protein FliR [K02421]
PFLU_4420: Flagellar biosynthesis protein FlhA [K02400]
flhB (PFLU_4422): Flagellar biosynthetic protein FlhB [K02401]
PFLU_4734: Flagella basal body P-ring formation protein FlgA [K02386]
PFLU_4731: Flagellar basal body rod protein FlgB [K02387]
PFLU_4730: Flagellar basal-body rod protein FlgC [K02388]
PFLU_4729: Basal-body rod modification protein FlgD [K02389]
PFLU_4728: Flagellar hook protein FlgE [K02390]
PFLU_4456: Flagellar basal body protein [K02391]
PFLU_4455: Flagellar basal-body rod protein FlgG (Distal rod protein) [K02392]
PFLU_4454: Flagellar L-ring protein (Basal body L-ring protein) [K02393]
PFLU_4453: Flagellar P-ring protein (Basal body P-ring protein) [K02394]
PFLU_4452: Muramidase FlgJ (Peptidoglycan hydrolase FlgJ) [K02395]
PFLU_4451: Flagellar hook-associated protein 1 [K02396]
PFLU_4450: Putative flagellar hook-associated protein 3 [K02397]
PFLU_1155: Putative exported flagellar protein [K21218]
PFLU_4448: Flagellin [K02406]
PFLU_4446: Flagellar hook-associated protein 2 (HAP2) (Flagellar cap protein) [K02407]
PFLU_4445: Flagellar secretion chaperone FliS [K02422]
PFLU_4444: Uncharacterized protein [K02423]
motA (PFLU_0508): Chemotaxis MotA protein [K02556]
PFLU_4411: Putative chemotaxis protein [K02556]
motB (PFLU_0509): Chemotaxis MotB protein [K02557]
PFLU_4410: Putative chemotaxis protein [K02557]
PFLU_4736: Anti-sigma-28 factor (Negative regulator of flagellin synthesis) [K02398]
PFLU_4737: Putative flagella synthesis protein [K02399]
PFLU_0246: Putative ABC transport system, exported protein [K02424]
PFLU_5831: PBPb domain-containing protein [K02424]
rpoD (PFLU_5592): RNA polymerase sigma factor (sigma-70) [K03086]
PFLU_4443: Putative two-component system, response regulator nitrogen regulation protein NR(I) [K10941]
rpoN (PFLU_0882): RNA polymerase sigma-54 factor [K03092]
PFLU_4441: Two-component response regulator [K10943]
PFLU_4417: RNA polymerase sigma factor FliA (RNA polymerase sigma factor for flagellar operon) (Sigma F) (Sigma-28) [K02405]

This pathway is Flagellar assembly - Pseudomonas fluorescens SBW25.
KEGG pathway pfs02040
Class: Cellular Processes > Cell motility
